Vitamin B2 metabolism in Paraburkholderia sediminicola LMG 24238
Subsystem of AGORA2 Paraburkholderia sediminicola LMG 24238, a genome-scale metabolic model of Paraburkholderia sediminicola LMG 24238, version 2.01. It holds 13 reactions and 13 genes.
Reactions are grouped by the subsystem they have in other AGORA2 strains.

1. 3,4-Dihydroxy-2-butanone-4-phosphate synthase (DB4PS), EC 4.1.99.12
   D-ribulose 5-phosphate(2-) → 3,4-dihydroxy-2-butanone 4-phosphate + Formate + proton  (cytoplasm)
   Genes: (BLT79_RS02510 or BLT79_RS26195) and (BLT79_RS13935 or BLT79_RS02510)
   MetaNetX MNXR26412

2. riboflavin synthase (RBFSa), EC 2.5.1.9
   4-(1-D-Ribitylamino)-5-aminouracil + 3,4-dihydroxy-2-butanone 4-phosphate → 6,7-Dimethyl-8-(1-D-ribityl)lumazine + 2 Water + hydrogenphosphate  (cytoplasm)
   Genes: BLT79_RS02505
   MetaNetX MNXR82301

3. riboflavin synthase (RBFSb), EC 2.5.1.9
   2 6,7-Dimethyl-8-(1-D-ribityl)lumazine → 4-(1-D-Ribitylamino)-5-aminouracil + Riboflavin  (cytoplasm)
   Genes: BLT79_RS02525
   MetaNetX MNXR84099

4. Riboflavin Kinase (RBFK), EC 2.7.1.26
   ATP + Riboflavin → ADP + FMN + proton  (cytoplasm)
   Genes: BLT79_RS02240 and BLT79_RS02240
   KEGG R00549; MetaNetX MNXR103429

5. FMN Adenylyltransferase (FMNAT), EC 2.7.7.2
   ATP + FMN + proton → Flavin adenine dinucleotide oxidized + Diphosphate  (cytoplasm)
   Genes: BLT79_RS02240 and BLT79_RS02240
   Rhea 17240; KEGG R00161; MetaNetX MNXR95501

6. FMN reductase (FMNRx), EC 1.5.1.29
   FMN + proton + Nicotinamide adenine dinucleotide - reduced → Reduced FMN + Nicotinamide adenine dinucleotide  (cytoplasm)
   Genes: BLT79_RS17845
   MetaNetX MNXR69003

7. Ferroxidase (FERO), EC 1.16.3.1
   4 Fe2+ + 4 proton + O2 → 4 Fe3+ + 2 Water  (cytoplasm)
   Genes: BLT79_RS11885 or BLT79_RS08590
   MetaNetX MNXR2250

8. GTP cyclohydrolase II (GTPCII), EC 3.5.4.25
   GTP + 3 Water → 2,5-Diamino-6-hydroxy-4-(5-phosphoribosylamino)-pyrimidine + Formate + 2 proton + Diphosphate  (cytoplasm)
   Genes: BLT79_RS26195 or BLT79_RS02510
   MetaNetX MNXR2835

9. diaminohydroxyphosphoribosylaminopyrimidine deaminase (DHPPDA), EC 3.5.4.26
   2,5-Diamino-6-hydroxy-4-(5-phosphoribosylamino)-pyrimidine + Water + proton → 5-Amino-6-(5-phosphoribosylamino)uracil + Ammonium  (cytoplasm)
   Genes: BLT79_RS02530 and BLT79_RS02530
   MetaNetX MNXR82287

10. 5-amino-6-(5-phosphoribosylamino)uracil reductase (APRAUR), EC 1.1.1.193
   5-Amino-6-(5-phosphoribosylamino)uracil + proton + Nicotinamide adenine dinucleotide phosphate - reduced → 5-Amino-6-(5-phosphoribitylamino)uracil + Nicotinamide adenine dinucleotide phosphate  (cytoplasm)
   Genes: BLT79_RS02530
   MetaNetX MNXR745

11. pyrimidine phosphatase (PMDPHT), EC 3.1.3.-
   5-Amino-6-(5-phosphoribitylamino)uracil + Water → 4-(1-D-Ribitylamino)-5-aminouracil + hydrogenphosphate  (cytoplasm)
   MetaNetX MNXR4352

12. GTP diphosphokinase (GTPDPK), EC 2.7.6.5
   ATP + GTP → AMP + Guanosine 3-diphosphate 5-triphosphate + proton  (cytoplasm)
   Genes: BLT79_RS19645 or BLT79_RS02595
   MetaNetX MNXR69192

13. 5-Nucleotidase (dTMP) (NTD5_a), EC 3.1.3.35, 3.1.3.5, 3.1.3.89
   Water + NMN → hydrogenphosphate + N-Ribosylnicotinamide  (cytoplasm)
   Genes: BLT79_RS31285
   MetaNetX MNXR15016